Organism: Metarhizium brunneum. Proteins placed by automatic annotation (unreviewed entries).

Sub-pathway: AMP from IMP
Step 1 of 2: adenylosuccinate synthase (EC 6.3.4.4). Genes: ADNS (G6M90_00g017260, A0A7D5UT31), PURA (G6M90_00g073760, A0A7D5V197)
  IMP + L-aspartate + GTP = N(6)-(1,2-dicarboxyethyl)-AMP + GDP + phosphate + 2 H(+) [RHEA:15753]
Step 2 of 2: adenylosuccinate lyase (EC 4.3.2.2). Genes: ADE13 (G6M90_00g054810, A0A7D5UZ33)
  N(6)-(1,2-dicarboxyethyl)-AMP = fumarate + AMP [RHEA:16853]
  (2S)-2-[5-amino-1-(5-phospho-beta-D-ribosyl)imidazole-4-carboxamido]succinate = 5-amino-1-(5-phospho-beta-D-ribosyl)imidazole-4-carboxamide + fumarate [RHEA:23920]

Pathway: AMP biosynthesis via de novo pathway (purine metabolism) in Metarhizium brunneum.
